Type VII secretion system in Paraburkholderia xenovorans LB400

Genome GCF_000013645.1 (Betaproteobacteria); 1 of 11 orthologous groups present.

- EccA, AAA family ATPase, includes type VII secretion system ATPase EccA (COG1223): BXE_RS17640 (WP_011489587.1, 305 aa)
Not found in this genome: EccB (COG6049), EccC (COG6062), EccE (COG6050), EspE (COG6052), EspF (COG6053), EspG (COG6054), EspH (COG6055), EspJ (COG6056), EspK (COG6057), EssA (COG6051)
